Carbohydrate-active enzymes of one genome, by CAZy family (locus or protein name [GenBank protein]).
Glycoside Hydrolases (GH) in 35 proteins; GlycosylTransferases (GT) in 47 proteins; Carbohydrate Esterases (CE) in 14 proteins; Auxiliary Activitys (AA) in 3 proteins; Carbohydrate-Binding Modules (CBM) in 16 proteins

GH4
  Bt4C1_26080 [AND10531.1]
GH5
  Bt4C1_17180 [AND10926.1]
GH8
  Bt4C1_13310 [AND08132.1]
GH13
  Bt4C1_16885 [AND08805.1]
  Bt4C1_19680 [AND09342.1]
  Bt4C1_06125 [AND06774.1]
  Bt4C1_03085 [AND06215.1]
  Bt4C1_01950 [AND06015.1]
GH18
  Bt4C1_18205 [AND09059.1]
GH18+CBM2
  Bt4C1_02020 [AND06029.1]
GH18+CE4+GT2
  Bt4C1_16645 [AND08759.1]
GH23
  Bt4C1_27860 (fragment) [AND11026.1]
  Bt4C1_27870 (fragment) [AND11028.1]
  Bt4C1_28690 (fragment) [AND11240.1]
  Bt4C1_12455 [AND07973.1]
  Bt4C1_08575 [AND07248.1]
  Bt4C1_18065 [AND10931.1]
GH25
  Bt4C1_14010 [AND08263.1]
  Bt4C1_11285 [AND07756.1]
  Bt4C1_17970 [AND09013.1]
  Bt4C1_05510 [AND06656.1]
GH73
  Bt4C1_12560 [AND07990.1]
  Bt4C1_04600 [AND06487.1]
GH113
  Bt4C1_15915 [AND08624.1]
GH126
  Bt4C1_26150 [AND10545.1]
GH170
  Bt4C1_04355 [AND06439.1]
  Bt4C1_04180 [AND06406.1]
  Bt4C1_04210 [AND06412.1]
GHnc
  Bt4C1_29090 [AND11177.1]
  Bt4C1_09775 [AND07474.1]
GT1
  Bt4C1_13480 (fragment) [AND08165.1]
  Bt4C1_13890 [AND08241.1]
  Bt4C1_10265 [AND07562.1]
  Bt4C1_13485 (fragment) [AND08166.1]
  Bt4C1_13115 [AND08095.1]
GT2
  Bt4C1_26375 [AND10588.1]
  Bt4C1_11080 [AND07718.1]
  Bt4C1_08215 [AND07177.1]
  Bt4C1_27140 [AND10739.1]
  Bt4C1_06375 [AND06823.1]
  Bt4C1_17075 [AND08842.1]
  Bt4C1_06355 [AND06819.1]
  Bt4C1_27170 [AND10745.1]
  Bt4C1_26370 [AND10587.1]
  Bt4C1_17080 [AND08843.1]
  Bt4C1_27155 [AND10742.1]
  Bt4C1_26225 [AND10560.1]
GT2+GT2
  Bt4C1_02305 [AND10832.1]
  Bt4C1_02320 [AND10831.1]
  Bt4C1_09635 [AND07451.1]
GT4
  Bt4C1_23375 [AND10051.1]
  Bt4C1_07935 [AND07124.1]
  Bt4C1_27110 [AND10733.1]
  Bt4C1_08220 [AND07178.1]
GT5
  Bt4C1_23965 [AND10964.1]
GT26
  Bt4C1_14250 [AND08308.1]
  Bt4C1_27105 [AND10732.1]
GT28
  Bt4C1_20870 [AND09570.1]
  Bt4C1_18340 [AND09085.1]
  Bt4C1_19150 [AND10933.1]
  Bt4C1_02335 [AND06089.1]
GT35
  Bt4C1_23960 [AND10162.1]
GT51
  Bt4C1_26890 [AND10689.1]
  Bt4C1_05770 [AND06707.1]
  Bt4C1_02655 [AND06133.1]
  Bt4C1_07540 [AND07051.1]
  Bt4C1_11345 [AND07767.1]
  Bt4C1_08005 [AND07138.1]
GT119
  Bt4C1_19155 [AND09244.1]
  Bt4C1_19340 [AND09276.1]
  Bt4C1_20400 [AND09481.1]
  Bt4C1_06350 [AND06818.1]
  Bt4C1_05640 [AND06681.1]
GT121
  Bt4C1_08210 [AND07176.1]
GTnc
  Bt4C1_17045 [AND08836.1]
GTnc+GTnc
  Bt4C1_17130 [AND08853.1]
CE4
  Bt4C1_09735 [AND07467.1]
  Bt4C1_09785 [AND07475.1]
  Bt4C1_09125 [AND07352.1]
  Bt4C1_02215 [AND06067.1]
  Bt4C1_14580 [AND08372.1]
  Bt4C1_00760 [AND05828.1]
  Bt4C1_12575 [AND07993.1]
  Bt4C1_15595 [AND08565.1]
  Bt4C1_17680 [AND10928.1]
  Bt4C1_26055 [AND10526.1]
  Bt4C1_18620 [AND09140.1]
CE9
  Bt4C1_19885 [AND10941.1]
CE14
  Bt4C1_07930 [AND07123.1]
AA10
  Bt4C1_14045 [AND08270.1]
AA10+CBM5
  Bt4C1_13885 [AND08240.1]
  Bt4C1_17095 [AND08846.1]
CBM34+GH13
  Bt4C1_19675 [AND09341.1]
CBM41+CBM48+GH13
  Bt4C1_13585 [AND08186.1]
CBM48+GH13
  Bt4C1_23980 [AND10165.1]
CBM50
  Bt4C1_07660 [AND10853.1]
  Bt4C1_07695 [AND07079.1]
  Bt4C1_21880 [AND09769.1]
  Bt4C1_21715 [AND09737.1]
CBM50+CBM50
  Bt4C1_18410 [AND09098.1]
CBM50+CBM50+GH18
  Bt4C1_17635 [AND08951.1]
CBM68+CBM48+GH13
  Bt4C1_23105 [AND10000.1]
CBM92
  Bt4C1_17170 [AND08861.1]

This is Bacillus thuringiensis serovar alesti BGSC 4C1.